# Protein translocation > chloroplast > inner envelope TIC translocation system > TIC-20 complex

Organism: Asparagus officinalis
Source: MapMan bin assignment (PLAZA 5.0)

Protein translocation > chloroplast > inner envelope TIC translocation system > TIC-20 complex > component Tic20-I/IV (2):
evm.TU.AsparagusV1_08.2768.V1.1, evm.TU.AsparagusV1_08.2769.V1.1

Protein translocation > chloroplast > inner envelope TIC translocation system > TIC-20 complex > component Tic100 (1):
evm.TU.AsparagusV1_02.876.V1.1

Protein translocation > chloroplast > inner envelope TIC translocation system > TIC-20 complex > component Tic56 (1):
evm.TU.AsparagusV1_08.3398.V1.1

Identifier: 23.1.3.1
Parent bin: Protein translocation > chloroplast > inner envelope TIC translocation system
Child terms with annotated genes: Protein translocation > chloroplast > inner envelope TIC translocation system > TIC-20 complex > component Tic20-I/IV (2); Protein translocation > chloroplast > inner envelope TIC translocation system > TIC-20 complex > component Tic100 (1); Protein translocation > chloroplast > inner envelope TIC translocation system > TIC-20 complex > component Tic56 (1)
